Thiamine metabolism in Capnocytophaga granulosa ATCC 51502
Subsystem of AGORA2 Capnocytophaga granulosa ATCC 51502, a genome-scale metabolic model of Capnocytophaga granulosa ATCC 51502, version 2.01. It holds 3 reactions and 2 genes.

reaction | equation | compartment | EC | gene rule | PMID
thiazole phosphate synthesis | ATP + L-cysteine + 1-deoxy-D-xylulose 5-phosphate + L-tyrosine => 4-Hydroxy-benzyl alcohol + 4-Methyl-5-(2-phosphoethyl)-thiazole + L-alanine + AMP + CO2 + H2O + H+ + Diphosphate | cytosol | - | unknown genes and g.32240.CDS.1242 and unknown genes | -
thiamine kinase | ATP + Thiamin => ADP + H+ + Thiamin monophosphate | cytosol | 2.7.1.89 | - | -
thiamine-phosphate kinase | ATP + Thiamin monophosphate => ADP + Thiamine diphosphate | cytosol | 2.7.4.16 | g.32240.CDS.292 | -

Genes: g.32240.CDS.1242, g.32240.CDS.292